One subsystem of EMBL GEMs Sphingobium faniae CGMCC 1 7749, a genome-scale metabolic model of Sphingobium faniae CGMCC 1 7749: 77 reactions and 42 genes.
The model file names no subsystems; reactions are grouped by the subsystem or pathway that their identifiers have in BiGG, VMH, KEGG or MetaCyc, so a group may be only a fragment of its pathway.

- AMP + ATP ⇌ 2 ADP in the cytosol. Adenylate kinase (EC 2.7.4.3), encoded by WP_092952604.1 or WP_092959333.1.
- AMP + GTP ⇌ ADP + GDP in the cytosol. Adentylate kinase (GTP) (EC 2.7.4.4), encoded by WP_092952604.1 or WP_092959333.1.
- ATP → CAMP + Diphosphate in the cytosol. Adenylate cyclase (EC 4.6.1.1), encoded by WP_092958630.1.
- CAMP + H2O → AMP + H+ in the cytosol. 3',5'-cyclic-nucleotide phosphodiesterase (EC 3.1.4.53), encoded by WP_092958646.1 or WP_092959133.1 or WP_092959351.1.
- AMP + H2O → Adenine + Alpha-D-Ribose 5-phosphate in the cytosol. AMP nucleosidase (EC 3.2.2.4), encoded by WP_092951930.1.
- Adenine + H+ + H2O → Hypoxanthine + Ammonium in the cytosol. Adenine deaminase (EC 3.5.4.2), encoded by WP_092953817.1.
- H2O + Hypoxanthine + Nicotinamide adenine dinucleotide → H+ + Nicotinamide adenine dinucleotide - reduced + Xanthine in the cytosol. Hypoxanthine dehydrogenase (EC 1.17.1.4), encoded by WP_092955049.1 or WP_092955728.1.
- Phosphate + Xanthosine ⇌ Alpha-D-Ribose 1-phosphate + Xanthine in the cytosol. Purine-nucleoside phosphorylase (Xanthosine) (EC 2.4.2.1), no gene assigned.
- Guanosine + Phosphate ⇌ Guanine + Alpha-D-Ribose 1-phosphate in the cytosol. Purine-nucleoside phosphorylase (Guanosine) (EC 2.4.2.15), no gene assigned.
- Guanine + 5-Phospho-alpha-D-ribose 1-diphosphate → GMP + Diphosphate in the cytosol. Guanine phosphoribosyltransferase (EC 2.4.2.8), encoded by WP_092959754.1.
- ATP + GMP ⇌ ADP + GDP in the cytosol. Guanylate kinase (GMP:ATP) (EC 2.7.4.8), encoded by WP_092956130.1.
- GMP + H2O → Guanosine + Phosphate in the cytosol. 5'-nucleotidase (GMP) (EC 3.1.3.5), encoded by WP_092950935.1.
- Phosphate + Uridine ⇌ Alpha-D-Ribose 1-phosphate + Uracil in the cytosol. Pyrimidine-nucleoside phosphorylase (uracil) (EC 2.4.2.3), no gene assigned.
- Deoxyuridine + Phosphate ⇌ 2-Deoxy-D-ribose 1-phosphate + Uracil in the cytosol. Deoxyuridine phosphorylase (EC 2.4.2.4), encoded by WP_092959313.1.
- Deoxyinosine + Phosphate ⇌ 2-Deoxy-D-ribose 1-phosphate + Hypoxanthine in the cytosol. Purine-nucleoside phosphorylase (Deoxyinosine) (EC 2.4.2.4), no gene assigned.
- Phosphate + Thymidine ⇌ 2-Deoxy-D-ribose 1-phosphate + Thymine in the cytosol. Thymidine phosphorylase (EC 2.4.2.4), encoded by WP_092959313.1.
- H2O + Nicotinamide adenine dinucleotide + Xanthine → H+ + Nicotinamide adenine dinucleotide - reduced + Urate in the cytosol. Xanthine dehydrogenase (EC 1.17.1.4), encoded by WP_092955049.1 or WP_092955728.1.
- Adenine + 5-Phospho-alpha-D-ribose 1-diphosphate → AMP + Diphosphate in the cytosol. Adenine phosphoribosyltransferase (EC 2.4.2.8), encoded by WP_092959754.1.
- ATP + H+ + H2O → ITP + Ammonium in the cytosol. ATP amine hydrolysis (spontaneous) (EC 3.5.4.18), spontaneous (no gene).
- AMP + ITP ⇌ ADP + IDP in the cytosol. Adentylate kinase (ITP), encoded by WP_092952604.1 or WP_092959333.1.
- H2O + ITP → H+ + IMP + Diphosphate in the cytosol. Nucleoside triphosphate pyrophosphorylase (itp) (EC 3.6.1.8), encoded by WP_092952262.1.
- H2O + IMP → Inosine + Phosphate in the cytosol. 5'-nucleotidase (IMP) (EC 3.1.3.5), encoded by WP_092950935.1.
- H2O + Inosine → Hypoxanthine + D-Ribose in the cytosol. Inosine hydrolase (EC 3.2.2.8), no gene assigned.
- Cytosine + H+ + H2O → Ammonium + Uracil in the cytosol. Cytosine deaminase (EC 3.5.4.1), encoded by WP_092952288.1 or WP_092959311.1.
- ATP + CMP ⇌ ADP + CDP in the cytosol. Cytidylate kinase (CMP) (EC 2.7.4.25), encoded by WP_092954721.1 or WP_092958182.1.
- ATP + CDP ⇌ ADP + CTP in the cytosol. Nucleoside-diphosphate kinase (ATP:CDP) (EC 2.7.4.6), encoded by WP_092952134.1 or WP_092959333.1.
- CTP + H2O → CMP + H+ + Diphosphate in the cytosol. Nucleoside triphosphate pyrophosphorylase (ctp) (EC 3.6.1.8), encoded by WP_092951900.1 or WP_092952212.1.
- CTP + Flavodoxin (reduced) - obsolete → DCTP + H2O + Flavodoxin (oxidized) - obsolete in the cytosol. Ribonucleoside-triphosphate reductase (CTP) (flavodoxin), no gene assigned.
- DCTP + H+ + H2O → DUTP + Ammonium in the cytosol. DCTP deaminase (EC 3.5.4.13), encoded by WP_092951740.1.
- DUTP + H2O → DUMP + H+ + Diphosphate in the cytosol. DUTP diphosphatase (EC 3.6.1.23), encoded by WP_092952919.1.
- DUMP + H2O → Deoxyuridine + Phosphate in the cytosol. 5'-nucleotidase (dUMP) (EC 3.1.3.89), encoded by WP_092950935.1.
- ATP + Deoxyuridine → ADP + DUMP + H+ in the cytosol. Deoxyuridine kinase (ATP:Deoxyuridine) (EC 2.7.1.21), encoded by WP_092958270.1.
- DUMP + 5,10-Methylenetetrahydrofolate → 7,8-Dihydrofolate + DTMP in the cytosol. Thymidylate synthase (EC 2.1.1.45), encoded by WP_092954844.1.
- ATP + DTMP ⇌ ADP + DTDP in the cytosol. DTMP kinase (EC 2.7.4.9), encoded by WP_092951960.1.
- ATP + DTDP ⇌ ADP + DTTP in the cytosol. Nucleoside-diphosphate kinase (ATP:dTDP) (EC 2.7.4.6), encoded by WP_092952134.1 or WP_092959333.1.
- DTTP + H2O → DTMP + H+ + Diphosphate in the cytosol. Nucleoside triphosphate pyrophosphorylase (dttp) (EC 3.6.1.19), encoded by WP_092951900.1.
- DTMP + H2O → Phosphate + Thymidine in the cytosol. 5'-nucleotidase (dTMP) (EC 3.1.3.89), encoded by WP_092950935.1.
- ATP + Thymidine → ADP + DTMP + H+ in the cytosol. Thymidine kinase (ATP:thymidine) (EC 2.7.1.21), encoded by WP_092958270.1.
- ATP + DUMP ⇌ ADP + DUDP in the cytosol. Uridylate kinase (dUMP) (EC 2.7.4.9), encoded by WP_092951960.1 or WP_092958182.1.
- ATP + DUDP ⇌ ADP + DUTP in the cytosol. Nucleoside-diphosphate kinase (ATP:dUDP) (EC 2.7.4.6), encoded by WP_092952134.1 or WP_092959333.1.
- ATP + DCDP ⇌ ADP + DCTP in the cytosol. Nucleoside-diphosphate kinase (ATP:dCDP) (EC 2.7.4.6), encoded by WP_092952134.1 or WP_092959333.1.
- DCTP + H2O → DCMP + H+ + Diphosphate in the cytosol. Nucleoside triphosphate pyrophosphorylase (dctp) (EC 3.6.1.65), encoded by WP_092951900.1 or WP_092952212.1.
- ATP + DCMP ⇌ ADP + DCDP in the cytosol. Cytidylate kinase (dCMP) (EC 2.7.4.25), encoded by WP_092954721.1 or WP_092958182.1.
- DCMP + H2O → Deoxycytidine + Phosphate in the cytosol. 5'-nucleotidase (dCMP) (EC 3.1.3.89), encoded by WP_092950935.1.
- Deoxycytidine + H+ + H2O → Deoxyuridine + Ammonium in the cytosol. Deoxycytidine deaminase (EC 3.5.4.5), encoded by WP_092951742.1.
- CDP + Reduced thioredoxin → DCDP + H2O + Oxidized thioredoxin in the cytosol. Ribonucleoside-diphosphate reductase (CDP) (EC 1.17.4.1), encoded by WP_092951948.1 or WP_092952188.1.
- 2 GTP → 2 Diphosphate + Cyclic diguanosine monophosphate in the cytosol. Diguanylate cyclase, encoded by WP_092951287.1 or WP_092951894.1 or WP_092951928.1 or WP_092953216.1 or WP_092955914.1 or WP_092957633.1 or WP_092958801.1 or WP_092959714.1.
- GTP + H+ + H2O → Ammonium + XTP in the cytosol. GTP amine hydrolysis (spontaneous), spontaneous (no gene).
- H2O + XTP → H+ + Diphosphate + Xanthosine 5'-phosphate in the cytosol. Nucleoside triphosphate pyrophosphorylase (xtp) (EC 3.6.1.66), encoded by WP_092952262.1.
- H2O + Xanthosine 5'-phosphate → Phosphate + Xanthosine in the cytosol. 5'-nucleotidase (XMP) (EC 3.1.3.5), encoded by WP_092950935.1.
- H2O + 5-Phosphoguanylyl(3->5)guanosine → 2 GMP + H+ in the cytosol. Linear diguanylate phosphodiesterase, no gene assigned.
- ATP + GDP ⇌ ADP + GTP in the cytosol. Nucleoside-diphosphate kinase (ATP:GDP) (EC 2.7.4.6), encoded by WP_092952134.1 or WP_092959333.1.
- ATP + UDP ⇌ ADP + UTP in the cytosol. Nucleoside-diphosphate kinase (ATP:UDP) (EC 2.7.4.6), encoded by WP_092952134.1 or WP_092959333.1.
- H2O + UTP → H+ + Diphosphate + UMP in the cytosol. Nucleoside triphosphate pyrophosphorylase (utp) (EC 3.6.1.8), encoded by WP_092951900.1.
- H2O + UMP → Phosphate + Uridine in the cytosol. 5'-nucleotidase (UMP) (EC 3.1.3.5), encoded by WP_092950935.1.
- ATP + UMP ⇌ ADP + UDP in the cytosol. UMP kinase (EC 2.7.4.4), encoded by WP_092954721.1 or WP_092958182.1.
- ATP + H+ + Nicotinate D-ribonucleotide ⇌ Deamino-NAD+ + Diphosphate in the cytosol. Nicotinate-nucleotide adenylyltransferase (EC 2.7.7.18), encoded by WP_092953292.1.
- CMP + H2O → Cytidine + Phosphate in the cytosol. 5'-nucleotidase (CMP) (EC 3.1.3.91), encoded by WP_092950935.1.
- Cytidine + H+ + H2O → Ammonium + Uridine in the cytosol. Cytidine deaminase (EC 3.5.4.5), encoded by WP_092951742.1.
- AMP + H2O → Adenosine + Phosphate in the cytosol. 5'-nucleotidase (AMP) (EC 3.1.3.5), encoded by WP_092950935.1.
- Adenosine + ATP → ADP + AMP + H+ in the cytosol. Adenosine kinase (EC 2.7.1.74), encoded by WP_092952604.1 or WP_092954130.1 or WP_092959333.1.
- GTP + H2O → GMP + H+ + Diphosphate in the cytosol. Nucleoside triphosphate pyrophosphorylase (gtp) (EC 3.6.1.8), encoded by WP_092951900.1.
- ATP + H2O → AMP + H+ + Diphosphate in the cytosol. Nucleoside triphosphate pyrophosphorylase (atp) (EC 3.6.1.8), encoded by WP_092951900.1.
- ADP + Reduced thioredoxin → DADP + H2O + Oxidized thioredoxin in the cytosol. Ribonucleoside-diphosphate reductase (ADP) (EC 1.17.4.1), encoded by WP_092951948.1 or WP_092952188.1.
- ATP + DAMP ⇌ ADP + DADP in the cytosol. Deoxyadenylate kinase (EC 2.7.4.3), encoded by WP_092952604.1 or WP_092959135.1 or WP_092959333.1.
- ATP + DADP ⇌ ADP + DATP in the cytosol. Nucleoside-diphosphate kinase (ATP:dADP) (EC 2.7.4.6), encoded by WP_092952134.1 or WP_092959333.1.
- DATP + H+ + H2O → DITP + Ammonium in the cytosol. DATP amine hydrolysis (spontaneous), spontaneous (no gene).
- DITP + H2O → DIMP + H+ + Diphosphate in the cytosol. Nucleoside triphosphate pyrophosphorylase (ditp) (EC 3.6.1.66), encoded by WP_092952262.1.
- DIMP + H2O → Deoxyinosine + Phosphate in the cytosol. 5'-nucleotidase (dIMP), encoded by WP_092950935.1.
- DATP + H2O → DAMP + H+ + Diphosphate in the cytosol. Nucleoside triphosphate pyrophosphorylase (datp) (EC 3.6.1.19), encoded by WP_092951900.1.
- GDP + Reduced thioredoxin → DGDP + H2O + Oxidized thioredoxin in the cytosol. Ribonucleoside-diphosphate reductase (GDP) (EC 1.17.4.1), encoded by WP_092951948.1 or WP_092952188.1.
- ATP + DGMP ⇌ ADP + DGDP in the cytosol. Deoxyguanylate kinase (dGMP:ATP) (EC 2.7.4.8), encoded by WP_092956130.1.
- ATP + DGDP ⇌ ADP + DGTP in the cytosol. Nucleoside-diphosphate kinase (ATP:dGDP) (EC 2.7.4.6), encoded by WP_092952134.1 or WP_092959333.1.
- DGTP + H2O → DGMP + H+ + Diphosphate in the cytosol. Nucleoside triphosphate pyrophosphorylase (dgtp) (EC 3.6.1.19), encoded by WP_092951900.1.
- DGMP + H2O → Deoxyguanosine + Phosphate in the cytosol. 5'-nucleotidase (dGMP) (EC 3.1.3.89), encoded by WP_092950935.1.
- DGTP + H2O → Deoxyguanosine + Inorganic triphosphate in the cytosol. Nucleoside triphosphate tripolyhydrolase (EC 3.1.5.1), encoded by WP_092951369.1.
- Reduced thioredoxin + UDP → DUDP + H2O + Oxidized thioredoxin in the cytosol. Ribonucleoside-diphosphate reductase (UDP) (EC 1.17.4.1), encoded by WP_092951948.1 or WP_092952188.1.

Subsystem: Nucleotide Salvage Pathway